Pathway: Integrated stress response (ISR) signaling pathway - Coprococcus sp. ART55/1
KEGG pathway coo04156
Organism: Coprococcus sp. ART55/1 (Prokaryotes > Bacteria > Clostridia > Coprococcus)
Genes are placed on KEGG's reference pathway by orthology. The organism may not use every step.
Class: Cellular Processes > Cell growth and death

[Genes]
- CCU_24440: Molecular chaperone, HSP90 family [K04079]
- CCU_T_29490: CCU_T_29490 [K14230]
- CCU_00740: chaperone protein DnaK [K04043]
- CCU_19970: Molecular chaperone [K04043]
- CCU_15550: chaperonin GroL [K04077; EC 5.6.1.7]
